A KEGG organism pathway
Organism: Magnolia sinica (Eukaryotes > Plants > other Core angiosperms > Magnolia family)
The steps and any description are KEGG's general ones. This genome's genes are matched to them by orthology.

Reaction sequence 1
1. L-Aspartate => 4-Phospho-L-aspartate. ATP + L-Aspartate <=> ADP + 4-Phospho-L-aspartate (R00480, EC 2.7.2.4). Catalysed by aspartate kinase: 131239314, 131239318, 131239322, 131241418; bifunctional aspartokinase / homoserine dehydrogenase 1: 131222710.
2. 4-Phospho-L-aspartate => L-Aspartate 4-semialdehyde. L-Aspartate 4-semialdehyde + Orthophosphate + NADP+ <=> 4-Phospho-L-aspartate + NADPH + H+ (R02291, EC 1.2.1.11). Catalysed by aspartate-semialdehyde dehydrogenase: 131243477.
3. L-Aspartate 4-semialdehyde => (2S,4S)-4-Hydroxy-2,3,4,5-tetrahydrodipicolinate. L-Aspartate 4-semialdehyde + Pyruvate <=> (2S,4S)-4-Hydroxy-2,3,4,5-tetrahydrodipicolinate + H2O (R10147, EC 4.3.3.7). Catalysed by 4-hydroxy-tetrahydrodipicolinate synthase: 131252832.
4. (2S,4S)-4-Hydroxy-2,3,4,5-tetrahydrodipicolinate => 2,3,4,5-Tetrahydrodipicolinate. 2,3,4,5-Tetrahydrodipicolinate + NAD+ + H2O <=> (2S,4S)-4-Hydroxy-2,3,4,5-tetrahydrodipicolinate + NADH + H+ (R04198, EC 1.17.1.8). Catalysed by 4-hydroxy-tetrahydrodipicolinate reductase: 131221632. Alternatively: 2,3,4,5-Tetrahydrodipicolinate + NADP+ + H2O <=> (2S,4S)-4-Hydroxy-2,3,4,5-tetrahydrodipicolinate + NADPH + H+ (R04199, EC 1.17.1.8). Catalysed by 4-hydroxy-tetrahydrodipicolinate reductase: 131221632.
5. 2,3,4,5-Tetrahydrodipicolinate <=> LL-2,6-Diaminoheptanedioate. LL-2,6-Diaminoheptanedioate + 2-Oxoglutarate <=> 2,3,4,5-Tetrahydrodipicolinate + L-Glutamate + H2O (R07613, EC 2.6.1.83). Catalysed by LL-diaminopimelate aminotransferase: 131219507, 131232537.
6. LL-2,6-Diaminoheptanedioate <=> meso-2,6-Diaminoheptanedioate (R02735, EC 5.1.1.7). Catalysed by diaminopimelate epimerase: 131253004.
7. meso-2,6-Diaminoheptanedioate => L-Lysine. meso-2,6-Diaminoheptanedioate <=> L-Lysine + CO2 (R00451, EC 4.1.1.20). Catalysed by diaminopimelate decarboxylase: 131234847.

Further reactions
- L-Homoserine <=> L-Aspartate 4-semialdehyde. L-Homoserine + NAD+ <=> L-Aspartate 4-semialdehyde + NADH + H+ (R01773, EC 1.1.1.3). Catalysed by bifunctional aspartokinase / homoserine dehydrogenase 1: 131222710.
- L-Homoserine <=> L-Aspartate 4-semialdehyde. L-Homoserine + NADP+ <=> L-Aspartate 4-semialdehyde + NADPH + H+ (R01775, EC 1.1.1.3). Catalysed by bifunctional aspartokinase / homoserine dehydrogenase 1: 131222710.

This pathway is Lysine biosynthesis - Magnolia sinica.
KEGG pathway msin00300
Class: Metabolism > Amino acid metabolism

Modules complete in this genome
- Lysine biosynthesis, DAP aminotransferase pathway, aspartate => lysine (M00527)
